Oxidative phosphorylation in Klenkia taihuensis

Class: Energy metabolism. Proteins placed by automatic annotation (unreviewed entries).

Member: cytochrome-c oxidase (EC 7.1.1.9). Genes: SAMN05661030_2774 (A0A1I1QMX7)
  4 Fe(II)-[cytochrome c] + O2 + 8 H(+)(in) = 4 Fe(III)-[cytochrome c] + 2 H2O + 4 H(+)(out) [RHEA:11436]
